Glycerol degradation via glycerol kinase pathway in Rhodovulum imhoffii

Class: Polyol metabolism. Proteins placed by automatic annotation (unreviewed entries).

Sub-pathway: sn-glycerol 3-phosphate from glycerol
Step 1 of 1: glycerol kinase (EC 2.7.1.30). Genes: glpK (C8N32_11077, A0A2T5BRB5)
  glycerol + ATP = sn-glycerol 3-phosphate + ADP + H(+) [RHEA:21644]
